Organism: Lutispora thermophila DSM 19022. Proteins placed by automatic annotation (unreviewed entries).

Sub-pathway: CO(2) and NH(3) from carbamoyl phosphate
Step 1 of 1: carbamate kinase (EC 2.7.2.2). Genes: SAMN02745176_00523 (A0A1M6BT26), SAMN02745176_00522 (A0A1M6BT45)
  hydrogencarbonate + NH4(+) + ATP = carbamoyl phosphate + ADP + H2O + H(+) [RHEA:10152]

Pathway: carbamoyl phosphate degradation (metabolic intermediate metabolism) in Lutispora thermophila DSM 19022.
